Organism: Carica papaya
Source: PlantRegMap
Method: promoter motif matches that lie in conserved elements or pass the FunTFBS conservation filter

Targets with a functional binding site (FunTFBS) (214):
evm.TU.contig_29422, evm.TU.supercontig_1.100, evm.TU.supercontig_1.184, evm.TU.supercontig_1.197, evm.TU.supercontig_1.357, evm.TU.supercontig_1.408, evm.TU.supercontig_10.241, evm.TU.supercontig_101.13, evm.TU.supercontig_101.33, evm.TU.supercontig_1017.1, evm.TU.supercontig_102.1, evm.TU.supercontig_104.59, evm.TU.supercontig_104.79, evm.TU.supercontig_106.100, evm.TU.supercontig_106.73, evm.TU.supercontig_106.92, evm.TU.supercontig_107.49, evm.TU.supercontig_11.23, evm.TU.supercontig_110.5, evm.TU.supercontig_117.71, evm.TU.supercontig_119.7, evm.TU.supercontig_12.138, evm.TU.supercontig_12.251, evm.TU.supercontig_12.270, evm.TU.supercontig_122.15,
evm.TU.supercontig_122.44, evm.TU.supercontig_124.11, evm.TU.supercontig_128.20, evm.TU.supercontig_129.24, evm.TU.supercontig_13.174, evm.TU.supercontig_13.221, evm.TU.supercontig_13.3, evm.TU.supercontig_13.68, evm.TU.supercontig_131.32, evm.TU.supercontig_132.69, evm.TU.supercontig_1340.1, evm.TU.supercontig_135.6, evm.TU.supercontig_136.53, evm.TU.supercontig_138.38, evm.TU.supercontig_14.74, evm.TU.supercontig_1414.1, evm.TU.supercontig_142.54, evm.TU.supercontig_1440.2, evm.TU.supercontig_1450.1, evm.TU.supercontig_1455.1, evm.TU.supercontig_151.7, evm.TU.supercontig_157.44, evm.TU.supercontig_16.174, evm.TU.supercontig_16.23, evm.TU.supercontig_16.3,
evm.TU.supercontig_16.72, evm.TU.supercontig_162.26, evm.TU.supercontig_163.1, evm.TU.supercontig_163.22, evm.TU.supercontig_166.15, evm.TU.supercontig_17.109, evm.TU.supercontig_170.17, evm.TU.supercontig_170.21, evm.TU.supercontig_170.22, evm.TU.supercontig_1718.3, evm.TU.supercontig_179.52, evm.TU.supercontig_179.53, evm.TU.supercontig_18.144, evm.TU.supercontig_18.164, evm.TU.supercontig_18.179, evm.TU.supercontig_18.249, evm.TU.supercontig_18.63, evm.TU.supercontig_18.64, evm.TU.supercontig_180.27, evm.TU.supercontig_182.20, evm.TU.supercontig_182.8, evm.TU.supercontig_19.116, evm.TU.supercontig_19.155, evm.TU.supercontig_19.29, evm.TU.supercontig_190.16,
evm.TU.supercontig_190.9, evm.TU.supercontig_197.17, evm.TU.supercontig_199.13, evm.TU.supercontig_2.298, evm.TU.supercontig_2.376, evm.TU.supercontig_20.203, evm.TU.supercontig_200.2, evm.TU.supercontig_208.5, evm.TU.supercontig_209.1, evm.TU.supercontig_21.107, evm.TU.supercontig_21.126, evm.TU.supercontig_21.159, evm.TU.supercontig_21.210, evm.TU.supercontig_21.64, evm.TU.supercontig_211.8, evm.TU.supercontig_2112.2, evm.TU.supercontig_2124.1, evm.TU.supercontig_2144.1, evm.TU.supercontig_216.1, evm.TU.supercontig_22.54, evm.TU.supercontig_222.6, evm.TU.supercontig_224.4, evm.TU.supercontig_23.97, evm.TU.supercontig_23.98, evm.TU.supercontig_23.99,
evm.TU.supercontig_25.174, evm.TU.supercontig_252.17, evm.TU.supercontig_26.142, evm.TU.supercontig_26.244, evm.TU.supercontig_26.54, evm.TU.supercontig_260.1, evm.TU.supercontig_263.11, evm.TU.supercontig_27.157, evm.TU.supercontig_277.7, evm.TU.supercontig_28.13, evm.TU.supercontig_28.25, evm.TU.supercontig_28.83, evm.TU.supercontig_282.2, evm.TU.supercontig_29.29, evm.TU.supercontig_29.97, evm.TU.supercontig_3.2, evm.TU.supercontig_3.229, evm.TU.supercontig_3.359, evm.TU.supercontig_3.435, evm.TU.supercontig_3.457, evm.TU.supercontig_314.3, evm.TU.supercontig_32.156, evm.TU.supercontig_34.158, evm.TU.supercontig_375.5, evm.TU.supercontig_39.7,
evm.TU.supercontig_4.110, evm.TU.supercontig_4.140, evm.TU.supercontig_4.183, evm.TU.supercontig_40.18, evm.TU.supercontig_42.187, evm.TU.supercontig_42.47, evm.TU.supercontig_43.37, evm.TU.supercontig_43.40, evm.TU.supercontig_44.29, evm.TU.supercontig_46.88, evm.TU.supercontig_462.3, evm.TU.supercontig_48.59, evm.TU.supercontig_48.60, evm.TU.supercontig_5.108, evm.TU.supercontig_5.176, evm.TU.supercontig_5.285, evm.TU.supercontig_5.317, evm.TU.supercontig_5.51, evm.TU.supercontig_5.94, evm.TU.supercontig_50.141, evm.TU.supercontig_519.4, evm.TU.supercontig_52.78, evm.TU.supercontig_52.86, evm.TU.supercontig_53.27, evm.TU.supercontig_530.3,
evm.TU.supercontig_55.84, evm.TU.supercontig_56.81, evm.TU.supercontig_58.51, evm.TU.supercontig_58.79, evm.TU.supercontig_59.74, evm.TU.supercontig_6.11, evm.TU.supercontig_6.313, evm.TU.supercontig_6.339, evm.TU.supercontig_6.4, evm.TU.supercontig_6.76, evm.TU.supercontig_62.17, evm.TU.supercontig_62.63, evm.TU.supercontig_62.91, evm.TU.supercontig_622.1, evm.TU.supercontig_622.2, evm.TU.supercontig_63.49, evm.TU.supercontig_64.153, evm.TU.supercontig_64.154, evm.TU.supercontig_65.51, evm.TU.supercontig_66.10, evm.TU.supercontig_66.99, evm.TU.supercontig_7.111, evm.TU.supercontig_7.132, evm.TU.supercontig_7.183, evm.TU.supercontig_7.63,
evm.TU.supercontig_70.114, evm.TU.supercontig_70.78, evm.TU.supercontig_71.68, evm.TU.supercontig_73.77, evm.TU.supercontig_75.37, evm.TU.supercontig_75.47, evm.TU.supercontig_760.2, evm.TU.supercontig_77.102, evm.TU.supercontig_78.21, evm.TU.supercontig_8.103, evm.TU.supercontig_8.195, evm.TU.supercontig_8.209, evm.TU.supercontig_8.22, evm.TU.supercontig_80.110, evm.TU.supercontig_80.71, evm.TU.supercontig_80.76, evm.TU.supercontig_81.145, evm.TU.supercontig_82.12, evm.TU.supercontig_82.5, evm.TU.supercontig_84.31, evm.TU.supercontig_84.58, evm.TU.supercontig_85.115, evm.TU.supercontig_85.16, evm.TU.supercontig_85.45, evm.TU.supercontig_85.54,
evm.TU.supercontig_862.5, evm.TU.supercontig_888.1, evm.TU.supercontig_9.241, evm.TU.supercontig_9.253, evm.TU.supercontig_9.31, evm.TU.supercontig_9.96, evm.TU.supercontig_90.14, evm.TU.supercontig_92.113, evm.TU.supercontig_95.64, evm.TU.supercontig_96.51, gevm.TU.contig_26718.1, gevm.TU.contig_26951.4, gevm.TU.contig_27553.2, gevm.TU.contig_28770.3

Targets with a motif in a conserved element (827):
evm.TU.contig_28892, evm.TU.contig_29749, evm.TU.supercontig_0.123, evm.TU.supercontig_0.64, evm.TU.supercontig_0.65, evm.TU.supercontig_1.172, evm.TU.supercontig_1.183, evm.TU.supercontig_1.205, evm.TU.supercontig_1.220, evm.TU.supercontig_1.26, evm.TU.supercontig_1.268, evm.TU.supercontig_1.29, evm.TU.supercontig_1.303, evm.TU.supercontig_1.336, evm.TU.supercontig_1.347, evm.TU.supercontig_1.355, evm.TU.supercontig_1.381, evm.TU.supercontig_1.407, evm.TU.supercontig_1.425, evm.TU.supercontig_1.8, evm.TU.supercontig_10.119, evm.TU.supercontig_10.268, evm.TU.supercontig_10.49, evm.TU.supercontig_10.61, evm.TU.supercontig_101.29,
evm.TU.supercontig_1017.3, evm.TU.supercontig_1018.1, evm.TU.supercontig_1028.2, evm.TU.supercontig_103.100, evm.TU.supercontig_103.33, evm.TU.supercontig_103.46, evm.TU.supercontig_103.70, evm.TU.supercontig_103.73, evm.TU.supercontig_103.96, evm.TU.supercontig_104.100, evm.TU.supercontig_104.113, evm.TU.supercontig_104.45, evm.TU.supercontig_104.63, evm.TU.supercontig_104.85, evm.TU.supercontig_106.24, evm.TU.supercontig_106.3, evm.TU.supercontig_106.31, evm.TU.supercontig_106.84, evm.TU.supercontig_1066.1, evm.TU.supercontig_107.100, evm.TU.supercontig_107.106, evm.TU.supercontig_107.123, evm.TU.supercontig_107.59, evm.TU.supercontig_107.66, evm.TU.supercontig_1079.2,
evm.TU.supercontig_108.14, evm.TU.supercontig_108.2, evm.TU.supercontig_108.3, evm.TU.supercontig_108.35, evm.TU.supercontig_108.74, evm.TU.supercontig_109.28, evm.TU.supercontig_109.41, evm.TU.supercontig_109.43, evm.TU.supercontig_1095.2, evm.TU.supercontig_11.60, evm.TU.supercontig_11.62, evm.TU.supercontig_11.69, evm.TU.supercontig_110.2, evm.TU.supercontig_110.4, evm.TU.supercontig_110.6, evm.TU.supercontig_1117.1, evm.TU.supercontig_112.28, evm.TU.supercontig_112.44, evm.TU.supercontig_112.52, evm.TU.supercontig_112.7, evm.TU.supercontig_112.71, evm.TU.supercontig_112.94, evm.TU.supercontig_113.26, evm.TU.supercontig_113.29, evm.TU.supercontig_113.8,
evm.TU.supercontig_114.11, evm.TU.supercontig_114.24, evm.TU.supercontig_114.51, evm.TU.supercontig_115.60, evm.TU.supercontig_1155.2, evm.TU.supercontig_116.17, evm.TU.supercontig_116.54, evm.TU.supercontig_116.66, evm.TU.supercontig_116.90, evm.TU.supercontig_1160.1, evm.TU.supercontig_117.86, evm.TU.supercontig_118.44, evm.TU.supercontig_118.6, evm.TU.supercontig_119.15, evm.TU.supercontig_119.29, evm.TU.supercontig_119.54, evm.TU.supercontig_119.55, evm.TU.supercontig_119.66, evm.TU.supercontig_119.90, evm.TU.supercontig_119.91, evm.TU.supercontig_12.233, evm.TU.supercontig_12.263, evm.TU.supercontig_12.273, evm.TU.supercontig_12.276, evm.TU.supercontig_12.28,
evm.TU.supercontig_12.281, evm.TU.supercontig_12.290, evm.TU.supercontig_12.36, evm.TU.supercontig_12.95, evm.TU.supercontig_122.11, evm.TU.supercontig_122.6, evm.TU.supercontig_1227.1, evm.TU.supercontig_123.19, evm.TU.supercontig_124.10, evm.TU.supercontig_124.22, evm.TU.supercontig_125.14, evm.TU.supercontig_125.33, evm.TU.supercontig_127.19, evm.TU.supercontig_127.20, evm.TU.supercontig_127.42, evm.TU.supercontig_128.25, evm.TU.supercontig_128.50, evm.TU.supercontig_128.67, evm.TU.supercontig_1288.1, evm.TU.supercontig_1288.2, evm.TU.supercontig_129.22, evm.TU.supercontig_129.32, evm.TU.supercontig_129.72, evm.TU.supercontig_129.74, evm.TU.supercontig_13.107,
evm.TU.supercontig_13.108, evm.TU.supercontig_13.114, evm.TU.supercontig_13.125, evm.TU.supercontig_13.214, evm.TU.supercontig_13.285, evm.TU.supercontig_13.298, evm.TU.supercontig_13.39, evm.TU.supercontig_130.1, evm.TU.supercontig_130.34, evm.TU.supercontig_130.41, evm.TU.supercontig_130.8, evm.TU.supercontig_130.9, evm.TU.supercontig_131.61, evm.TU.supercontig_131.66, evm.TU.supercontig_131.86, evm.TU.supercontig_132.23, evm.TU.supercontig_132.38, evm.TU.supercontig_1323.1, evm.TU.supercontig_1337.1, evm.TU.supercontig_1346.2, evm.TU.supercontig_135.16, evm.TU.supercontig_136.1, evm.TU.supercontig_136.48, evm.TU.supercontig_137.10, evm.TU.supercontig_137.31,
evm.TU.supercontig_138.44, evm.TU.supercontig_139.17, evm.TU.supercontig_139.8, evm.TU.supercontig_139.80, evm.TU.supercontig_14.109, evm.TU.supercontig_14.13, evm.TU.supercontig_14.14, evm.TU.supercontig_14.171, evm.TU.supercontig_14.232, evm.TU.supercontig_14.98, evm.TU.supercontig_140.14, evm.TU.supercontig_140.16, evm.TU.supercontig_140.41, evm.TU.supercontig_141.15, evm.TU.supercontig_141.16, evm.TU.supercontig_142.12, evm.TU.supercontig_142.27, evm.TU.supercontig_142.53, evm.TU.supercontig_142.56, evm.TU.supercontig_1420.1, evm.TU.supercontig_144.5, evm.TU.supercontig_145.14, evm.TU.supercontig_146.19, evm.TU.supercontig_146.20, evm.TU.supercontig_146.28,
evm.TU.supercontig_146.46, evm.TU.supercontig_146.6, evm.TU.supercontig_1467.3, evm.TU.supercontig_148.16, evm.TU.supercontig_15.20, evm.TU.supercontig_15.31, evm.TU.supercontig_150.16, evm.TU.supercontig_150.19, evm.TU.supercontig_150.2, evm.TU.supercontig_1507.1, evm.TU.supercontig_151.13, evm.TU.supercontig_151.14, evm.TU.supercontig_151.39, evm.TU.supercontig_151.55, evm.TU.supercontig_152.43, evm.TU.supercontig_152.45, evm.TU.supercontig_1539.2, evm.TU.supercontig_157.50, evm.TU.supercontig_1598.1, evm.TU.supercontig_16.197, evm.TU.supercontig_16.32, evm.TU.supercontig_16.60, evm.TU.supercontig_16.61, evm.TU.supercontig_16.63, evm.TU.supercontig_16.86,
evm.TU.supercontig_16.88, evm.TU.supercontig_160.2, evm.TU.supercontig_160.5, evm.TU.supercontig_1617.1, evm.TU.supercontig_162.5, evm.TU.supercontig_163.23, evm.TU.supercontig_164.4, evm.TU.supercontig_165.41, evm.TU.supercontig_1652.3, evm.TU.supercontig_166.10, evm.TU.supercontig_167.9, evm.TU.supercontig_17.104, evm.TU.supercontig_17.119, evm.TU.supercontig_17.192, evm.TU.supercontig_17.210, evm.TU.supercontig_17.76, evm.TU.supercontig_170.29, evm.TU.supercontig_170.49, evm.TU.supercontig_170.58, evm.TU.supercontig_170.6, evm.TU.supercontig_171.22, evm.TU.supercontig_171.31, evm.TU.supercontig_173.17, evm.TU.supercontig_173.40, evm.TU.supercontig_173.45,
evm.TU.supercontig_173.6, evm.TU.supercontig_175.29, evm.TU.supercontig_176.30, evm.TU.supercontig_179.47, evm.TU.supercontig_179.49, evm.TU.supercontig_18.11, evm.TU.supercontig_18.125, evm.TU.supercontig_18.154, evm.TU.supercontig_18.16, evm.TU.supercontig_18.165, evm.TU.supercontig_18.176, evm.TU.supercontig_18.187, evm.TU.supercontig_18.245, evm.TU.supercontig_18.26, evm.TU.supercontig_18.34, evm.TU.supercontig_18.56, evm.TU.supercontig_18.62, evm.TU.supercontig_18.78, evm.TU.supercontig_18.8, evm.TU.supercontig_1802.1, evm.TU.supercontig_1805.1, evm.TU.supercontig_1833.1, evm.TU.supercontig_184.10, evm.TU.supercontig_184.28, evm.TU.supercontig_184.3,
evm.TU.supercontig_184.33, evm.TU.supercontig_188.1, evm.TU.supercontig_188.24, evm.TU.supercontig_188.5, evm.TU.supercontig_19.105, evm.TU.supercontig_19.123, evm.TU.supercontig_19.124, evm.TU.supercontig_19.136, evm.TU.supercontig_19.167, evm.TU.supercontig_19.178, evm.TU.supercontig_19.182, evm.TU.supercontig_19.185, evm.TU.supercontig_19.197, evm.TU.supercontig_19.202, evm.TU.supercontig_19.263, evm.TU.supercontig_19.264, evm.TU.supercontig_19.272, evm.TU.supercontig_19.65, evm.TU.supercontig_19.84, evm.TU.supercontig_19.85, evm.TU.supercontig_190.25, evm.TU.supercontig_190.8, evm.TU.supercontig_1921.2, evm.TU.supercontig_194.1, evm.TU.supercontig_194.4,
evm.TU.supercontig_195.15, evm.TU.supercontig_195.32, evm.TU.supercontig_195.40, evm.TU.supercontig_195.41, evm.TU.supercontig_195.8, evm.TU.supercontig_195.9, evm.TU.supercontig_196.2, evm.TU.supercontig_197.14, evm.TU.supercontig_197.20, evm.TU.supercontig_198.23, evm.TU.supercontig_198.4, evm.TU.supercontig_199.11, evm.TU.supercontig_199.17, evm.TU.supercontig_2.154, evm.TU.supercontig_2.184, evm.TU.supercontig_2.248, evm.TU.supercontig_2.28, evm.TU.supercontig_2.290, evm.TU.supercontig_2.337, evm.TU.supercontig_2.370, evm.TU.supercontig_2.39, evm.TU.supercontig_2.393, evm.TU.supercontig_2.428, evm.TU.supercontig_2.79, evm.TU.supercontig_2.84,
evm.TU.supercontig_20.1, evm.TU.supercontig_20.116, evm.TU.supercontig_20.159, evm.TU.supercontig_20.181, evm.TU.supercontig_20.41, evm.TU.supercontig_20.46, evm.TU.supercontig_20.5, evm.TU.supercontig_200.24, evm.TU.supercontig_200.25, evm.TU.supercontig_201.1, evm.TU.supercontig_203.4, evm.TU.supercontig_205.30, evm.TU.supercontig_209.20, evm.TU.supercontig_2092.1, evm.TU.supercontig_21.121, evm.TU.supercontig_21.147, evm.TU.supercontig_21.163, evm.TU.supercontig_21.193, evm.TU.supercontig_21.207, evm.TU.supercontig_21.224, evm.TU.supercontig_21.229, evm.TU.supercontig_21.230, evm.TU.supercontig_21.44, evm.TU.supercontig_21.59, evm.TU.supercontig_21.60,
evm.TU.supercontig_21.78, evm.TU.supercontig_21.97, evm.TU.supercontig_210.1, evm.TU.supercontig_211.21, evm.TU.supercontig_211.27, evm.TU.supercontig_212.3, evm.TU.supercontig_215.3, evm.TU.supercontig_2150.2, evm.TU.supercontig_216.12, evm.TU.supercontig_216.2, evm.TU.supercontig_216.4, evm.TU.supercontig_2168.1, evm.TU.supercontig_217.19, evm.TU.supercontig_22.24, evm.TU.supercontig_22.25, evm.TU.supercontig_220.14, evm.TU.supercontig_221.18, evm.TU.supercontig_222.2, evm.TU.supercontig_2253.1, evm.TU.supercontig_228.19, evm.TU.supercontig_228.9, evm.TU.supercontig_23.101, evm.TU.supercontig_23.172, evm.TU.supercontig_23.25, evm.TU.supercontig_23.40,
evm.TU.supercontig_23.5, evm.TU.supercontig_23.79, evm.TU.supercontig_233.6, evm.TU.supercontig_24.36, evm.TU.supercontig_24.71, evm.TU.supercontig_245.4, evm.TU.supercontig_245.5, evm.TU.supercontig_2485.1, evm.TU.supercontig_2485.2, evm.TU.supercontig_25.22, evm.TU.supercontig_25.38, evm.TU.supercontig_25.41, evm.TU.supercontig_25.81, evm.TU.supercontig_25.89, evm.TU.supercontig_258.7, evm.TU.supercontig_26.179, evm.TU.supercontig_26.18, evm.TU.supercontig_26.182, evm.TU.supercontig_26.223, evm.TU.supercontig_26.257, evm.TU.supercontig_26.27, evm.TU.supercontig_26.47, evm.TU.supercontig_26.75, evm.TU.supercontig_263.3, evm.TU.supercontig_263.4,
evm.TU.supercontig_27.10, evm.TU.supercontig_27.138, evm.TU.supercontig_27.237, evm.TU.supercontig_2701.2, evm.TU.supercontig_277.1, evm.TU.supercontig_277.10, evm.TU.supercontig_28.111, evm.TU.supercontig_28.128, evm.TU.supercontig_28.163, evm.TU.supercontig_28.20, evm.TU.supercontig_28.22, evm.TU.supercontig_28.33, evm.TU.supercontig_28.45, evm.TU.supercontig_28.56, evm.TU.supercontig_282.14, evm.TU.supercontig_285.4, evm.TU.supercontig_285.5, evm.TU.supercontig_29.105, evm.TU.supercontig_29.109, evm.TU.supercontig_29.111, evm.TU.supercontig_29.179, evm.TU.supercontig_29.77, evm.TU.supercontig_29.89, evm.TU.supercontig_29.9, evm.TU.supercontig_298.2,
evm.TU.supercontig_3.110, evm.TU.supercontig_3.130, evm.TU.supercontig_3.144, evm.TU.supercontig_3.15, evm.TU.supercontig_3.181, evm.TU.supercontig_3.187, evm.TU.supercontig_3.195, evm.TU.supercontig_3.203, evm.TU.supercontig_3.211, evm.TU.supercontig_3.242, evm.TU.supercontig_3.243, evm.TU.supercontig_3.248, evm.TU.supercontig_3.255, evm.TU.supercontig_3.300, evm.TU.supercontig_3.347, evm.TU.supercontig_3.349, evm.TU.supercontig_3.36, evm.TU.supercontig_3.373, evm.TU.supercontig_3.430, evm.TU.supercontig_3.508, evm.TU.supercontig_3.515, evm.TU.supercontig_30.54, evm.TU.supercontig_30.65, evm.TU.supercontig_302.2, evm.TU.supercontig_317.6,
evm.TU.supercontig_32.109, evm.TU.supercontig_327.4, evm.TU.supercontig_33.104, evm.TU.supercontig_33.126, evm.TU.supercontig_33.129, evm.TU.supercontig_33.168, evm.TU.supercontig_33.17, evm.TU.supercontig_33.18, evm.TU.supercontig_33.184, evm.TU.supercontig_33.59, evm.TU.supercontig_33.87, evm.TU.supercontig_334.3, evm.TU.supercontig_34.102, evm.TU.supercontig_34.120, evm.TU.supercontig_34.17, evm.TU.supercontig_34.215, evm.TU.supercontig_34.45, evm.TU.supercontig_34.90, evm.TU.supercontig_340.4, evm.TU.supercontig_343.2, evm.TU.supercontig_35.28, evm.TU.supercontig_35.59, evm.TU.supercontig_36.107, evm.TU.supercontig_36.133, evm.TU.supercontig_36.17,
evm.TU.supercontig_36.170, evm.TU.supercontig_36.195, evm.TU.supercontig_36.203, evm.TU.supercontig_36.22, evm.TU.supercontig_36.34, evm.TU.supercontig_36.76, evm.TU.supercontig_36.8, evm.TU.supercontig_36.84, evm.TU.supercontig_36.87, evm.TU.supercontig_36.89, evm.TU.supercontig_36.91, evm.TU.supercontig_37.111, evm.TU.supercontig_37.116, evm.TU.supercontig_37.117, evm.TU.supercontig_37.119, evm.TU.supercontig_37.120, evm.TU.supercontig_37.127, evm.TU.supercontig_37.134, evm.TU.supercontig_37.141, evm.TU.supercontig_37.143, evm.TU.supercontig_37.144, evm.TU.supercontig_37.161, evm.TU.supercontig_37.169, evm.TU.supercontig_37.199, evm.TU.supercontig_37.39,
evm.TU.supercontig_37.4, evm.TU.supercontig_37.90, evm.TU.supercontig_370.1, evm.TU.supercontig_38.68, evm.TU.supercontig_386.5, evm.TU.supercontig_39.53, evm.TU.supercontig_39.72, evm.TU.supercontig_39.74, evm.TU.supercontig_394.3, evm.TU.supercontig_4.168, evm.TU.supercontig_4.44, evm.TU.supercontig_4.78, evm.TU.supercontig_403.2, evm.TU.supercontig_41.23, evm.TU.supercontig_41.27, evm.TU.supercontig_41.30, evm.TU.supercontig_42.107, evm.TU.supercontig_42.150, evm.TU.supercontig_42.182, evm.TU.supercontig_42.42, evm.TU.supercontig_42.50, evm.TU.supercontig_42.67, evm.TU.supercontig_43.138, evm.TU.supercontig_43.21, evm.TU.supercontig_43.59,
evm.TU.supercontig_44.122, evm.TU.supercontig_44.49, evm.TU.supercontig_44.63, evm.TU.supercontig_440.1, evm.TU.supercontig_442.1, evm.TU.supercontig_45.27, evm.TU.supercontig_45.31, evm.TU.supercontig_45.61, evm.TU.supercontig_450.5, evm.TU.supercontig_46.102, evm.TU.supercontig_46.112, evm.TU.supercontig_46.124, evm.TU.supercontig_46.127, evm.TU.supercontig_46.175, evm.TU.supercontig_46.36, evm.TU.supercontig_46.4, evm.TU.supercontig_46.5, evm.TU.supercontig_46.62, evm.TU.supercontig_46.85, evm.TU.supercontig_46.91, evm.TU.supercontig_468.2, evm.TU.supercontig_47.65, evm.TU.supercontig_47.66, evm.TU.supercontig_47.67, evm.TU.supercontig_47.68,
evm.TU.supercontig_473.3, evm.TU.supercontig_48.110, evm.TU.supercontig_48.114, evm.TU.supercontig_48.115, evm.TU.supercontig_48.121, evm.TU.supercontig_48.134, evm.TU.supercontig_48.135, evm.TU.supercontig_48.150, evm.TU.supercontig_48.35, evm.TU.supercontig_48.43, evm.TU.supercontig_48.95, evm.TU.supercontig_483.1, evm.TU.supercontig_483.2, evm.TU.supercontig_49.105, evm.TU.supercontig_49.43, evm.TU.supercontig_49.73, evm.TU.supercontig_490.1, evm.TU.supercontig_5.101, evm.TU.supercontig_5.102, evm.TU.supercontig_5.112, evm.TU.supercontig_5.113, evm.TU.supercontig_5.12, evm.TU.supercontig_5.123, evm.TU.supercontig_5.127, evm.TU.supercontig_5.153,
evm.TU.supercontig_5.168, evm.TU.supercontig_5.230, evm.TU.supercontig_5.234, evm.TU.supercontig_5.238, evm.TU.supercontig_5.252, evm.TU.supercontig_5.279, evm.TU.supercontig_5.28, evm.TU.supercontig_5.289, evm.TU.supercontig_5.313, evm.TU.supercontig_5.354, evm.TU.supercontig_5.358, evm.TU.supercontig_5.40, evm.TU.supercontig_5.87, evm.TU.supercontig_5.99, evm.TU.supercontig_50.101, evm.TU.supercontig_50.145, evm.TU.supercontig_50.30, evm.TU.supercontig_50.86, evm.TU.supercontig_501.2, evm.TU.supercontig_51.112, evm.TU.supercontig_51.134, evm.TU.supercontig_51.138, evm.TU.supercontig_51.139, evm.TU.supercontig_51.158, evm.TU.supercontig_51.160,
evm.TU.supercontig_51.3, evm.TU.supercontig_51.81, evm.TU.supercontig_52.102, evm.TU.supercontig_52.160, evm.TU.supercontig_52.163, evm.TU.supercontig_52.37, evm.TU.supercontig_52.73, evm.TU.supercontig_52.79, evm.TU.supercontig_52.83, evm.TU.supercontig_523.4, evm.TU.supercontig_527.4, evm.TU.supercontig_53.138, evm.TU.supercontig_53.148, evm.TU.supercontig_53.160, evm.TU.supercontig_53.166, evm.TU.supercontig_53.23, evm.TU.supercontig_53.63, evm.TU.supercontig_53.66, evm.TU.supercontig_53.95, evm.TU.supercontig_54.12, evm.TU.supercontig_54.84, evm.TU.supercontig_540.2, evm.TU.supercontig_543.4, evm.TU.supercontig_544.4, evm.TU.supercontig_55.125,
evm.TU.supercontig_55.134, evm.TU.supercontig_55.158, evm.TU.supercontig_55.41, evm.TU.supercontig_55.7, evm.TU.supercontig_55.83, evm.TU.supercontig_55.88, evm.TU.supercontig_557.1, evm.TU.supercontig_56.104, evm.TU.supercontig_56.51, evm.TU.supercontig_56.62, evm.TU.supercontig_56.78, evm.TU.supercontig_56.89, evm.TU.supercontig_57.71, evm.TU.supercontig_58.113, evm.TU.supercontig_58.44, evm.TU.supercontig_58.47, evm.TU.supercontig_582.2, evm.TU.supercontig_586.1, evm.TU.supercontig_59.101, evm.TU.supercontig_59.106, evm.TU.supercontig_59.117, evm.TU.supercontig_59.128, evm.TU.supercontig_59.50, evm.TU.supercontig_59.6, evm.TU.supercontig_59.70,
evm.TU.supercontig_6.119, evm.TU.supercontig_6.145, evm.TU.supercontig_6.169, evm.TU.supercontig_6.170, evm.TU.supercontig_6.183, evm.TU.supercontig_6.197, evm.TU.supercontig_6.224, evm.TU.supercontig_6.225, evm.TU.supercontig_6.227, evm.TU.supercontig_6.232, evm.TU.supercontig_6.244, evm.TU.supercontig_6.272, evm.TU.supercontig_6.276, evm.TU.supercontig_6.321, evm.TU.supercontig_6.382, evm.TU.supercontig_6.389, evm.TU.supercontig_6.5, evm.TU.supercontig_6.94, evm.TU.supercontig_6.95, evm.TU.supercontig_60.30, evm.TU.supercontig_60.76, evm.TU.supercontig_603.4, evm.TU.supercontig_61.47, evm.TU.supercontig_62.143, evm.TU.supercontig_62.147,
evm.TU.supercontig_62.151, evm.TU.supercontig_62.35, evm.TU.supercontig_62.47, evm.TU.supercontig_62.6, evm.TU.supercontig_62.76, evm.TU.supercontig_62.90, evm.TU.supercontig_621.4, evm.TU.supercontig_624.1, evm.TU.supercontig_64.43, evm.TU.supercontig_64.55, evm.TU.supercontig_64.67, evm.TU.supercontig_64.73, evm.TU.supercontig_64.75, evm.TU.supercontig_65.100, evm.TU.supercontig_65.122, evm.TU.supercontig_65.133, evm.TU.supercontig_65.14, evm.TU.supercontig_65.156, evm.TU.supercontig_65.19, evm.TU.supercontig_65.43, evm.TU.supercontig_65.46, evm.TU.supercontig_65.53, evm.TU.supercontig_65.70, evm.TU.supercontig_652.4, evm.TU.supercontig_66.112,
evm.TU.supercontig_66.44, evm.TU.supercontig_667.1, evm.TU.supercontig_67.48, evm.TU.supercontig_67.54, evm.TU.supercontig_68.7, evm.TU.supercontig_69.76, evm.TU.supercontig_69.9, evm.TU.supercontig_7.119, evm.TU.supercontig_7.125, evm.TU.supercontig_7.15, evm.TU.supercontig_7.155, evm.TU.supercontig_7.157, evm.TU.supercontig_7.240, evm.TU.supercontig_7.72, evm.TU.supercontig_7.74, evm.TU.supercontig_70.108, evm.TU.supercontig_70.56, evm.TU.supercontig_70.98, evm.TU.supercontig_718.2, evm.TU.supercontig_72.22, evm.TU.supercontig_72.39, evm.TU.supercontig_72.53, evm.TU.supercontig_73.30, evm.TU.supercontig_73.89, evm.TU.supercontig_73.93,
evm.TU.supercontig_73.94, evm.TU.supercontig_74.54, evm.TU.supercontig_75.112, evm.TU.supercontig_75.117, evm.TU.supercontig_75.12, evm.TU.supercontig_75.123, evm.TU.supercontig_75.14, evm.TU.supercontig_75.66, evm.TU.supercontig_76.22, evm.TU.supercontig_77.61, evm.TU.supercontig_78.3, evm.TU.supercontig_78.4, evm.TU.supercontig_79.25, evm.TU.supercontig_8.118, evm.TU.supercontig_8.134, evm.TU.supercontig_8.137, evm.TU.supercontig_8.204, evm.TU.supercontig_8.220, evm.TU.supercontig_8.237, evm.TU.supercontig_8.290, evm.TU.supercontig_8.299, evm.TU.supercontig_8.303, evm.TU.supercontig_8.60, evm.TU.supercontig_8.67, evm.TU.supercontig_8.82,
evm.TU.supercontig_8.94, evm.TU.supercontig_8.97, evm.TU.supercontig_80.116, evm.TU.supercontig_80.94, evm.TU.supercontig_81.103, evm.TU.supercontig_81.111, evm.TU.supercontig_81.113, evm.TU.supercontig_81.146, evm.TU.supercontig_81.49, evm.TU.supercontig_82.4, evm.TU.supercontig_83.102, evm.TU.supercontig_83.22, evm.TU.supercontig_83.41, evm.TU.supercontig_83.62, evm.TU.supercontig_84.105, evm.TU.supercontig_84.114, evm.TU.supercontig_84.20, evm.TU.supercontig_84.26, evm.TU.supercontig_84.4, evm.TU.supercontig_84.89, evm.TU.supercontig_84.97, evm.TU.supercontig_848.1, evm.TU.supercontig_85.10, evm.TU.supercontig_85.102, evm.TU.supercontig_85.130,
evm.TU.supercontig_85.41, evm.TU.supercontig_85.46, evm.TU.supercontig_85.48, evm.TU.supercontig_85.72, evm.TU.supercontig_856.3, evm.TU.supercontig_86.10, evm.TU.supercontig_86.74, evm.TU.supercontig_86.75, evm.TU.supercontig_863.3, evm.TU.supercontig_87.106, evm.TU.supercontig_87.109, evm.TU.supercontig_87.35, evm.TU.supercontig_877.1, evm.TU.supercontig_882.2, evm.TU.supercontig_885.3, evm.TU.supercontig_89.41, evm.TU.supercontig_9.103, evm.TU.supercontig_9.104, evm.TU.supercontig_9.123, evm.TU.supercontig_9.124, evm.TU.supercontig_9.146, evm.TU.supercontig_9.147, evm.TU.supercontig_9.165, evm.TU.supercontig_9.17, evm.TU.supercontig_9.231,
evm.TU.supercontig_9.274, evm.TU.supercontig_9.286, evm.TU.supercontig_9.3, evm.TU.supercontig_9.300, evm.TU.supercontig_9.342, evm.TU.supercontig_9.344, evm.TU.supercontig_9.345, evm.TU.supercontig_9.48, evm.TU.supercontig_9.49, evm.TU.supercontig_90.16, evm.TU.supercontig_90.36, evm.TU.supercontig_909.1, evm.TU.supercontig_91.16, evm.TU.supercontig_91.29, evm.TU.supercontig_91.32, evm.TU.supercontig_91.33, evm.TU.supercontig_91.44, evm.TU.supercontig_91.70, evm.TU.supercontig_92.22, evm.TU.supercontig_92.38, evm.TU.supercontig_92.54, evm.TU.supercontig_92.67, evm.TU.supercontig_92.68, evm.TU.supercontig_92.70, evm.TU.supercontig_92.83,
evm.TU.supercontig_92.90, evm.TU.supercontig_92.93, evm.TU.supercontig_94.15, evm.TU.supercontig_94.53, evm.TU.supercontig_94.57, evm.TU.supercontig_94.72, evm.TU.supercontig_95.44, evm.TU.supercontig_95.53, evm.TU.supercontig_95.60, evm.TU.supercontig_95.63, evm.TU.supercontig_95.70, evm.TU.supercontig_96.12, evm.TU.supercontig_96.34, evm.TU.supercontig_96.37, evm.TU.supercontig_97.35, evm.TU.supercontig_97.78, evm.TU.supercontig_97.89, evm.TU.supercontig_97.99, evm.TU.supercontig_99.52, evm.TU.supercontig_99.54, evm.TU.supercontig_99.60, evm.TU.supercontig_998.3, gevm.TU.contig_24415.6, gevm.TU.contig_26638.3, gevm.TU.contig_27935.3,
gevm.TU.contig_28186.1, gevm.TU.contig_28186.3

Regulon: evm.TU.supercontig_110.17 targets
